DNA replication in Lachnellula cervina

Class: Genetic information processing. Proteins placed by automatic annotation (unreviewed entries).

Member: ribonucleoside-diphosphate reductase (EC 1.17.4.1). Genes: rnr-1 (LCER1_G005874, A0A7D8YQP7)
  a 2'-deoxyribonucleoside 5'-diphosphate + [thioredoxin]-disulfide + H2O = a ribonucleoside 5'-diphosphate + [thioredoxin]-dithiol [RHEA:23252]
